Organism: Desulfurispirillum indicum S5, genome GCF_000177635.2 (Other_Bacteria); 4 of 11 orthologous groups of one pathway present.

- SsnA, Cytosine deaminase (COG0402; EC 3.5.4.1): SELIN_RS11500 (WP_013506824.1, 350 aa)
- Upp, Uracil phosphoribosyltransferase (COG0035; EC 2.4.2.9): SELIN_RS04120 (WP_013505427.1, 209 aa)
- PyrR, Uracil phosphoribosyltransferase (COG2065; EC 2.4.2.9): SELIN_RS08470 (WP_013506252.1, 179 aa)
- NrdA, Ribonucleotide reductase alpha subunit (COG0209; EC 1.17.4.1): SELIN_RS10065 (WP_013506560.1, 725 aa)
Not found in this genome: Cdd (COG0295), Udk (COG0572), DeoA (COG0213), NrdB (COG0208), Tdk (COG1435), Udp (COG2820), URH1 (COG1957)

Pathway or system: Pyrimidine salvage.
